Protein ubiquitination in Cyanistes caeruleus

Class: Protein modification. Proteins placed by automatic annotation (unreviewed entries).

Member: non-specific serine/threonine protein kinase (EC 2.7.11.1). Genes: DCAF1 (A0A8C0VXN8)
  L-seryl-[protein] + ATP = O-phospho-L-seryl-[protein] + ADP + H(+) [RHEA:17989]
  L-threonyl-[protein] + ATP = O-phospho-L-threonyl-[protein] + ADP + H(+) [RHEA:46608]
Member: small monomeric GTPase (EC 3.6.5.2). Genes: RAB40C (A0A8C0ZIP7)
  GTP + H2O = GDP + phosphate + H(+) [RHEA:19669]
Member: non-specific serine/threonine protein kinase (EC 2.7.11.1). Genes: DCAF1 (A0A8C0VRT4)
  L-threonyl-[protein] + ATP = O-phospho-L-threonyl-[protein] + ADP + H(+) [RHEA:46608]
  L-seryl-[protein] + ATP = O-phospho-L-seryl-[protein] + ADP + H(+) [RHEA:17989]
Other members. Genes: ASB5 (A0A8C0TX43), ASB18 (A0A8C0TX80), CUL4A (A0A8C0TZL2), LOC111944116 (A0A8C0U014), KCTD21 (A0A8C0U0K1), UBE4A (A0A8C0U0K6), RNF182 (A0A8C0U1G0), MYLIP (A0A8C0U2C9), LOC111942709 (A0A8C0U2D8), ENSCCEG00000001483.1 (A0A8C0U2H8), KLHL22 (A0A8C0U2R2), PRKN (A0A8C0U3F5), WWP2 (A0A8C0U4V3), DCAF13 (A0A8C0U530), RNF8 (A0A8C0U5X7), ENSCCEG00000004557.1 (A0A8C0U6C5), DTX2 (A0A8C0U733), SYVN1 (A0A8C0U736), FBXO25 (A0A8C0U7N9), SOCS6 (A0A8C0U8K4), ASB13 (A0A8C0U9D5), ASB11 (A0A8C0U9T2), ASB6 (A0A8C0U9V6), ASB9 (A0A8C0UBA3), UBAC1 (A0A8C0UC57), CBL (A0A8C0UC63), FBXO31 (A0A8C0UC66), KLHL36 (A0A8C0UD98), ITCH (A0A8C0UEZ8), LOC111944818 (A0A8C0UF49), ENSCCEG00000008762.1 (A0A8C0UG69), ASB7 (A0A8C0UGP2), RAD18 (A0A8C0UHS4), ENSCCEG00000009470.1 (A0A8C0UIN6), WWP1 (A0A8C0UJ35), FBXO43 (A0A8C0UJC5), HECTD1 (A0A8C0UJM9), SKP1 (A0A8C0UKL0), RNF152 (A0A8C0UKZ8), UBR1 (A0A8C0UL47), KLHL25 (A0A8C0UME9), ASB3 (A0A8C0UMY0), APOO (A0A8C0UN93), KLHL3 (A0A8C0UQS8), CRADD (A0A8C0UR82), LOC111942039 (A0A8C0US90), UBA6 (A0A8C0USA8), SH3RF1 (A0A8C0USN1), HECW2 (A0A8C0UUW6), LOC111925592 (A0A8C0UUX1), ENSCCEG00000012347.1 (A0A8C0UVA1), RNF20 (A0A8C0UVZ2), TULP4 (A0A8C0UWM1), UBR2 (A0A8C0UXC3), FBXO5 (A0A8C0UXQ8), RNF138 (A0A8C0UYI6), RNF146 (A0A8C0UZD6), LOC111940265 (A0A8C0UZY5), LTN1 (A0A8C0V086), UHRF2 (A0A8C0V0S3), ZNRF3 (A0A8C0V144), MIB1 (A0A8C0V3S6), MKRN1 (A0A8C0V473), TIPARP (A0A8C0V4U1), DTX4 (A0A8C0V4X9), ENSCCEG00000015783.1 (A0A8C0V506), DDB1 (A0A8C0V587), NEDD4L (A0A8C0V5X8), SMURF2 (A0A8C0V6I5), CBLL1 (A0A8C0V6Z9), PRPF19 (A0A8C0V743), CUL1 (A0A8C0V772), TRIP12 (A0A8C0V7Q7), CHFR (A0A8C0V7U7), ASB2 (A0A8C0V814), MMP23B (A0A8C0V8Q6), ANAPC16 (A0A8C0V964), TTC3 (A0A8C0V982), CRBN (A0A8C0V9B9), SPSB4 (A0A8C0VAN1), UHRF1 (A0A8C0VB21), WSB2 (A0A8C0VC12), NEDD4 (A0A8C0VCA3), ASB4 (A0A8C0VD08), LOC111944577 (A0A8C0VEK0), CUL3 (A0A8C0VEL0), CUL4B (A0A8C0VFQ0), SIAH1 (A0A8C0VFR8), TRAF6 (A0A8C0VFV2), UBE3A (A0A8C0VFY6), RNF2 (A0A8C0VGA2), SPSB3 (A0A8C0VGU4), LOC111940074 (A0A8C0VH77), KLHL17 (A0A8C0VHH9), ASB8 (A0A8C0VHK8), LOC111936608 (A0A8C0VHV5), SOCS3 (A0A8C0VIK0), WSB1 (A0A8C0VMI8), ENSCCEG00000021855.1 (A0A8C0VN80), UBR3 (A0A8C0VQN9), ASB14 (A0A8C0VSE5), MARCHF4 (A0A8C0VSS4), ANAPC2 (A0A8C0VTY0), CISH (A0A8C0VUX7), ENSCCEG00000000036.1 (A0A8C0Z7G4), SOCS4 (A0A8C0Z923), SMURF1 (A0A8C0ZAP2), ENSCCEG00000008517.1 (A0A8C0ZBD2), SOCS1 (A0A8C0ZBP0), CUL2 (A0A8C0ZC41), SIAH3 (A0A8C0ZC76), SOCS5 (A0A8C0ZD69), KLHL21 (A0A8C0ZFT2), HECW1 (A0A8C0ZG35), ASB12 (A0A8C0ZHS0), SPSB1 (A0A8C0ZIC1), UBE4B (A0A8C0ZID6), RNF168 (A0A8C0ZIH4), ASB1 (A0A8C0ZII3), ANAPC5 (A0A8C0ZKJ1)
